Organism: Leishmania infantum. Proteins placed by automatic annotation (unreviewed entries).

Other members. Genes: LINJ_36_3230 (A4ID96)

Pathway: protein lipoylation via endogenous pathway (protein modification) in Leishmania infantum.
